# Efferocytosis - Aerosticca soli
KEGG pathway rbd04148
Organism: Aerosticca soli (Prokaryotes > Bacteria > other Gammaproteobacteria > Aerosticca)
Genes are placed on KEGG's reference pathway by orthology. The organism may not use every step.
Only part of this genome's gene assignments is listed here.
Class: Cellular Processes > Transport and catabolism

Genes
ALSL_1430: ubiquinol-cytochrome C reductase iron-sulfur subunit [K00411; EC 7.1.1.8]
ALSL_0817: arginase [K01476; EC 3.5.3.1]
